Organism: Ectocarpus siliculosus. Proteins placed by automatic annotation (unreviewed entries).

Other members. Genes: CM (Esi_0002_0121, D7FQ27)

Pathway: prephenate biosynthesis (metabolic intermediate biosynthesis) in Ectocarpus siliculosus.
